Organism: Phytopseudomonas flavescens. Proteins placed by automatic annotation (unreviewed entries).

Sub-pathway: 2-hydroxy-3-oxobutyl phosphate from D-ribulose 5-phosphate
Step 1 of 1: 3,4-dihydroxy-2-butanone-4-phosphate synthase (EC 4.1.99.12). Genes: ribB (FHR27_003415, A0A7Y9XNY3), ribB (FHR27_004235, A0A7Y9XQI3)
  D-ribulose 5-phosphate = (2S)-2-hydroxy-3-oxobutyl phosphate + formate + H(+) [RHEA:18457]

Sub-pathway: 5-amino-6-(D-ribitylamino)uracil from GTP
Step 1 of 4: GTP cyclohydrolase II (EC 3.5.4.25). Genes: ribA (FHR27_004993, A0A7Y9XRY1)
  GTP + 4 H2O = 2,5-diamino-6-hydroxy-4-(5-phosphoribosylamino)-pyrimidine + formate + 2 phosphate + 3 H(+) [RHEA:23704]
Step 2 of 4: diaminohydroxyphosphoribosylaminopyrimidine deaminase (EC 3.5.4.26); 5-amino-6-(5-phosphoribosylamino)uracil reductase (EC 1.1.1.193). Genes: FHR27_003418 (A0A7Y9XNT5)
  2,5-diamino-6-hydroxy-4-(5-phosphoribosylamino)-pyrimidine + H2O + H(+) = 5-amino-6-(5-phospho-D-ribosylamino)uracil + NH4(+) [RHEA:21868]
  5-amino-6-(5-phospho-D-ribitylamino)uracil + NADP(+) = 5-amino-6-(5-phospho-D-ribosylamino)uracil + NADPH + H(+) [RHEA:17845]

Sub-pathway: riboflavin from 2-hydroxy-3-oxobutyl phosphate and 5-amino-6-(D-ribitylamino)uracil
Step 1 of 2: 6,7-dimethyl-8-ribityllumazine synthase (EC 2.5.1.78). Genes: ribH (FHR27_003414, A0A7Y9XRA9), ribH (FHR27_003417, A0A7Y9XRG3)
  (2S)-2-hydroxy-3-oxobutyl phosphate + 5-amino-6-(D-ribitylamino)uracil = 6,7-dimethyl-8-(1-D-ribityl)lumazine + phosphate + 2 H2O + H(+) [RHEA:26152]

Pathway: riboflavin biosynthesis (cofactor biosynthesis) in Phytopseudomonas flavescens.
